Gut microbiome atlas model msp_1053: genome-scale metabolic model of unclassified Clostridiales Family XIII. Incertae Sedis (metagenomic species pangenome msp_1053)
An automatically built model of a metagenomic species pangenome from the Human Gut Microbiome Atlas. It has no gene rules.

The model has 1360 reactions, 1349 metabolites and 0 genes. Metabolites by compartment: cytosol 1214, boundary 134, extracellularC 1.
The model file names no subsystems; reactions are grouped by the subsystem or pathway that their identifiers have in BiGG, VMH, KEGG or MetaCyc, so a group may be only a fragment of its pathway.

Subsystems (reactions, genes):
- Reactions with no subsystem: 387, 0
- Transport: 145, 0
- Exchange and demand reactions: 125, 0
- Purine metabolism: 58, 0
- Pyrimidine metabolism: 42, 0
- Fatty acid biosynthesis: 37, 0
- Cysteine and methionine metabolism: 23, 0
- Glycine, serine and threonine metabolism: 22, 0
- Arginine and proline metabolism: 18, 0
- Aminoacyl-tRNA biosynthesis: 18, 0
- Porphyrin and chlorophyll metabolism: 17, 0
- Terpenoid backbone biosynthesis: 17, 0
- Glycolysis / Gluconeogenesis: 16, 0
- Galactose metabolism: 15, 0
- Histidine metabolism: 14, 0
- Nicotinate and nicotinamide metabolism: 13, 0
- Phenylalanine, tyrosine and tryptophan biosynthesis: 13, 0
- One carbon pool by folate: 13, 0
- Lysine biosynthesis: 12, 0
- Glycerolipid metabolism: 12, 0
- Valine, leucine and isoleucine biosynthesis: 12, 0
- Pantothenate and CoA biosynthesis: 11, 0
- Alanine, aspartate and glutamate metabolism: 11, 0
- Pyruvate metabolism: 11, 0
- Butanoate metabolism: 11, 0
- Glycerophospholipid metabolism: 11, 0
- Peptidoglycan biosynthesis: 11, 0
- Riboflavin metabolism: 10, 0
- Drug metabolism - other enzymes: 10, 0
- Propanoate metabolism: 9, 0
- Glyoxylate and dicarboxylate metabolism: 9, 0
- Thiamine metabolism: 9, 0
- Pentose phosphate pathway: 9, 0
- Citrate cycle (TCA cycle): 8, 0
- Phenylalanine metabolism: 8, 0
- Tyrosine metabolism: 8, 0
- Primary bile acid biosynthesis: 8, 0
- Amino sugar and nucleotide sugar metabolism: 7, 0
- Lysine degradation: 7, 0
- Starch and sucrose metabolism: 6, 0
- Vitamin B6 metabolism: 6, 0
- Valine, leucine and isoleucine degradation: 6, 0
- Tryptophan metabolism: 6, 0
- alpha-Linolenic acid metabolism: 6, 0
- Fatty Acid Degradation: 5, 0
- Ubiquinone and other terpenoid-quinone biosynthesis: 5, 0
- Selenocompound metabolism: 5, 0
- Lipopolysaccharide biosynthesis: 5, 0
- Nitrogen metabolism: 4, 0
- D-Glutamine and D-glutamate metabolism: 4, 0
- Pentose and glucuronate interconversions: 4, 0
- Methane metabolism: 4, 0
- Fructose and mannose metabolism: 4, 0
- Benzoate degradation: 4, 0
- Steroid hormone biosynthesis: 4, 0
- Drug metabolism - cytochrome P450: 4, 0
- D-Alanine metabolism: 3, 0
- Sulfur metabolism: 3, 0
- Biotin metabolism: 3, 0
- Ascorbate and aldarate metabolism: 3, 0
- Chloroalkane and chloroalkene degradation: 3, 0
- Nitrotoluene degradation: 3, 0
- Retinol metabolism: 3, 0
- phytyl diphosphate biosynthesis: 3, 0
- Taurine and hypotaurine metabolism: 2, 0
- Synthesis and degradation of ketone bodies: 2, 0
- Glutathione metabolism: 2, 0
- Folate biosynthesis: 2, 0
- Carbon fixation in photosynthetic organisms: 2, 0
- Inositol phosphate metabolism: 2, 0
- D-Arginine and D-ornithine metabolism: 2, 0
- Cyanoamino acid metabolism: 2, 0
- Aminobenzoate degradation: 2, 0
- Phenylpropanoid biosynthesis: 2, 0
- Butirosin and neomycin biosynthesis: 2, 0
- (aminomethyl)phosphonate degradation: 1, 0
- pyruvate fermentation to acetate and lactate I: 1, 0
- superoxide radicals degradation: 1, 0
- S-methyl-5-thio-alpha-D-ribose 1-phosphate degradation II: 1, 0
- beta-Alanine metabolism: 1, 0
- beta-alanine biosynthesis II: 1, 0
- Fatty acid elongation: 1, 0
- Streptomycin biosynthesis: 1, 0
- sedoheptulose bisphosphate bypass: 1, 0
- L-lysine biosynthesis I: 1, 0
- superpathway of seleno-compound metabolism: 1, 0
- acetyl-CoA fermentation to butanoate II: 1, 0
- Limonene and pinene degradation: 1, 0
- Biosynthesis of ansamycins: 1, 0
- 2'-deoxymugineic acid phytosiderophore biosynthesis: 1, 0
- long-chain fatty acid activation: 1, 0
- N-Glycan biosynthesis: 1, 0
- Ether lipid metabolism: 1, 0
- Glycosphingolipid biosynthesis - ganglio series: 1, 0
- Penicillin and cephalosporin biosynthesis: 1, 0
- UREA CYCLE: 1, 0
- vancomycin resistance I: 1, 0
- Biosynthesis of unsaturated fatty acids: 1, 0
- heptadecane biosynthesis: 1, 0
- 9-decynoate biosynthesis: 1, 0
- enterobacterial common antigen biosynthesis: 1, 0
- superpathway of cytosolic glycolysis (plants), pyruvate dehydrogenase and TCA cycle: 1, 0
- superpathway of fatty acid biosynthesis II (plant): 1, 0
- superpathway of branched chain amino acid biosynthesis: 1, 0
- spermine and spermidine degradation I: 1, 0
- superpathway of phospholipid biosynthesis I (bacteria): 1, 0
- Sphingolipid metabolism: 1, 0
- sulfide oxidation III (persulfide dioxygenase): 1, 0
- ATP biosynthesis: 1, 0
- L-leucine degradation I: 1, 0

Biomass reaction Biomass_Bacteria: 54.613 H2O + 59.98 ATP + 0.001787 NAD + 4.5e-05 NADH + 0.000335 NADPH + 0.000112 NADP + 0.000168 CoA + 0.01128 NH3 + 0.000223 FAD + 0.000223 Pyridoxal phosphate + 0.000223 S-Adenosyl-L-methionine + 0.000279 Acetyl-CoA + 0.2557 L-Glutamate + 0.000223 Heme + 0.003008 Mn2+ + 0.5953 Glycine + 0.003008 Zn2+ + 0.4991 L-Alanine + 0.2091 GTP + 0.3334 L-Lysine + 0.2342 L-Aspartate + 0.000223 GSH + 0.00376 Sulfate + 0.2874 L-Arginine + 0.1298 CTP + 0.2557 L-Glutamine + 0.2097 L-Serine + 0.000223 TPP + 0.003008 Cu2+ + 0.1493 L-Methionine + 0.1401 UTP + 0.004512 Ca2+ + 0.05523 L-Tryptophan + 0.18 L-Phenylalanine + 0.134 L-Tyrosine + 3.1e-05 Malonyl-CoA + 9.8e-05 Succinyl-CoA + 0.08899 L-Cysteine + 0.000223 Tetrahydrofolate + 0.004512 Cl- + 0.4378 L-Leucine + 0.02481 dATP + 0.03327 Putrescine + 0.0921 L-Histidine + 0.000223 5-10-Methylenetetrahydrofolate + 0.2148 L-Proline + 0.2342 L-Asparagine + 0.003008 Co2+ + 0.4119 L-Valine + 0.2465 L-Threonine + 0.000223 10-Formyltetrahydrofolate + 0.000223 Chorismate + 0.000223 Riboflavin + 0.02561 dGTP + 0.007519 Mg + 0.006744 Spermidine + 0.2823 L-Isoleucine + 0.000223 5-Methyltetrahydrofolate + 0.02561 dCTP + 0.02481 TTP + 0.000223 Siroheme + 5.5e-05 Bactoprenyl diphosphate + 0.006767 Fe2+ + 0.006767 fe3 + 0.001345 two linked disacharide tripeptide murein units (uncrosslinked, middle of chain) + 0.000605 two disacharide linked murein units, tripeptide crosslinked tetrapeptide (A2pm->D-ala) (middle of chain) + 0.005381 two linked disacharide tetrapeptide murein units (uncrosslinked, middle of chain) + 0.005448 two disacharide linked murein units, tetrapeptide corsslinked tetrapeptide (A2pm->D-ala) (middle of chain) + 0.000673 three disacharide linked murein units (tetrapeptide crosslinked tetrapeptide (A2pm->D-ala) & tetrapeptide corsslinked tetrapeptide (A2pm->D-ala)) (middle of chain) => 59.81 ADP + 58.8062 Phosphate + 0.7498 PPi + 59.81 H+ + Biomass